Pathway: Valine, leucine and isoleucine biosynthesis - Ruminococcus torques
KEGG pathway rto00290
Organism: Ruminococcus torques (Prokaryotes > Bacteria > Clostridia > Mediterraneibacter)
The steps and any description are KEGG's general ones. This genome's genes are matched to them by orthology.
Class: Metabolism > Amino acid metabolism

Leucine biosynthesis, 2-oxoisovalerate => 2-oxoisocaproate (module M00432, complete in this genome)
Step 1: 3-Methyl-2-oxobutanoic acid + Acetyl-CoA => alpha-Isopropylmalate. alpha-Isopropylmalate + CoA <=> Acetyl-CoA + 3-Methyl-2-oxobutanoic acid + H2O (R01213, EC 2.3.3.13). Catalysed by 2-isopropylmalate synthase: RTO_21930.
Step 2: alpha-Isopropylmalate <=> (2R,3S)-3-Isopropylmalate. alpha-Isopropylmalate <=> 2-Isopropylmaleate + H2O (R03968, EC 4.2.1.33). Catalysed by 3-isopropylmalate/(R)-2-methylmalate dehydratase large subunit: RTO_25920, RTO_25940; 3-isopropylmalate/(R)-2-methylmalate dehydratase small subunit: RTO_25910, RTO_25930. Then: (2R,3S)-3-Isopropylmalate <=> 2-Isopropylmaleate + H2O (R04001, EC 4.2.1.33). Catalysed by 3-isopropylmalate/(R)-2-methylmalate dehydratase large subunit: RTO_25920, RTO_25940; 3-isopropylmalate/(R)-2-methylmalate dehydratase small subunit: RTO_25910, RTO_25930.
Step 3: (2R,3S)-3-Isopropylmalate => 4-Methyl-2-oxopentanoate. (2R,3S)-3-Isopropylmalate + NAD+ <=> (2S)-2-Isopropyl-3-oxosuccinate + NADH + H+ (R04426, EC 1.1.1.85). Catalysed by 3-isopropylmalate dehydrogenase: RTO_20050. Then: 4-Methyl-2-oxopentanoate + CO2 <=> (2S)-2-Isopropyl-3-oxosuccinate (R01652). Non-enzymatic.

Valine/isoleucine biosynthesis, pyruvate => valine / 2-oxobutanoate => isoleucine (module M00019, partly present)
Step 1: Pyruvate => (S)-2-Acetolactate. (S)-2-Acetolactate + CO2 <=> 2 Pyruvate (R00226, EC 2.2.1.6). Catalysed by acetolactate synthase I/II/III large subunit: RTO_20070; acetolactate synthase I/III small subunit: RTO_19390, RTO_24080.
Step 2: (S)-2-Acetolactate <=> 3-Hydroxy-3-methyl-2-oxobutanoic acid (R05071, EC 1.1.1.86). Catalysed by ketol-acid reductoisomerase: RTO_19410.
Step 3: 3-Hydroxy-3-methyl-2-oxobutanoic acid <=> (R)-2,3-Dihydroxy-3-methylbutanoate. (R)-2,3-Dihydroxy-3-methylbutanoate + NADP+ <=> 3-Hydroxy-3-methyl-2-oxobutanoic acid + NADPH + H+ (R04440, EC 1.1.1.86). Catalysed by ketol-acid reductoisomerase: RTO_19410.
* Alternative to steps 2-3: (S)-2-Acetolactate => (R)-2,3-Dihydroxy-3-methylbutanoate. (R)-2,3-Dihydroxy-3-methylbutanoate + NADP+ <=> (S)-2-Acetolactate + NADPH + H+ (R04439, EC 1.1.1.86). Catalysed by ketol-acid reductoisomerase: RTO_19410.
Step 4: (R)-2,3-Dihydroxy-3-methylbutanoate => 3-Methyl-2-oxobutanoic acid. (R)-2,3-Dihydroxy-3-methylbutanoate <=> 3-Methyl-2-oxobutanoic acid + H2O (R04441, EC 4.2.1.9). Catalysed by dihydroxy-acid dehydratase: RTO_20060, RTO_10980.
Step 5: 3-Methyl-2-oxobutanoic acid => L-Valine. Reaction R01214. No gene is listed for this step.
Step 6: New starting compound: 2-Oxobutanoate => (S)-2-Aceto-2-hydroxybutanoate. Pyruvate + 2-Oxobutanoate <=> (S)-2-Aceto-2-hydroxybutanoate + CO2 (R08648, EC 2.2.1.6). Catalysed by acetolactate synthase I/II/III large subunit: RTO_20070; acetolactate synthase I/III small subunit: RTO_19390, RTO_24080.
Step 7: (S)-2-Aceto-2-hydroxybutanoate <=> (R)-3-Hydroxy-3-methyl-2-oxopentanoate (R05069, EC 1.1.1.86). Catalysed by ketol-acid reductoisomerase: RTO_19410.
Step 8: (R)-3-Hydroxy-3-methyl-2-oxopentanoate <=> (R)-2,3-Dihydroxy-3-methylpentanoate. (R)-2,3-Dihydroxy-3-methylpentanoate + NADP+ <=> (R)-3-Hydroxy-3-methyl-2-oxopentanoate + NADPH + H+ (R05068, EC 1.1.1.86). Catalysed by ketol-acid reductoisomerase: RTO_19410.
Step 9: (R)-2,3-Dihydroxy-3-methylpentanoate => (S)-3-Methyl-2-oxopentanoic acid. (R)-2,3-Dihydroxy-3-methylpentanoate <=> (S)-3-Methyl-2-oxopentanoic acid + H2O (R05070, EC 4.2.1.9). Catalysed by dihydroxy-acid dehydratase: RTO_20060, RTO_10980.
Step 10: (S)-3-Methyl-2-oxopentanoic acid => L-Isoleucine. Reaction R02199. No gene is listed for this step.

Isoleucine biosynthesis, pyruvate => 2-oxobutanoate (module M00535, partly present)
Step 1: Pyruvate => (R)-2-Methylmalate. Reaction R07399. No gene is listed for this step.
Step 2: (R)-2-Methylmalate => 2-Methylmaleate. (R)-2-Methylmalate <=> 2-Methylmaleate + H2O (R03896, EC 4.2.1.35). Catalysed by 3-isopropylmalate/(R)-2-methylmalate dehydratase large subunit: RTO_25920, RTO_25940; 3-isopropylmalate/(R)-2-methylmalate dehydratase small subunit: RTO_25910, RTO_25930.
Step 3: 2-Methylmaleate => D-erythro-3-Methylmalate. 2-Methylmaleate + H2O <=> D-erythro-3-Methylmalate (R03898, EC 4.2.1.35). Catalysed by 3-isopropylmalate/(R)-2-methylmalate dehydratase large subunit: RTO_25920, RTO_25940; 3-isopropylmalate/(R)-2-methylmalate dehydratase small subunit: RTO_25910, RTO_25930.
Step 4: D-erythro-3-Methylmalate => 2-Oxobutanoate. 2-Oxobutanoate + CO2 + NADH + H+ <=> D-erythro-3-Methylmalate + NAD+ (R00994, EC 1.1.1.85). Catalysed by 3-isopropylmalate dehydrogenase: RTO_20050.

Further reactions
* L-Threonine => 2-Oxobutanoate. L-Threonine <=> 2-Oxobutanoate + Ammonia (R00996, EC 4.3.1.19). Catalysed by threonine dehydratase: RTO_17760.
* 3-Methyl-2-oxobutanoic acid <=> L-Valine. L-Valine + Pyruvate <=> 3-Methyl-2-oxobutanoic acid + L-Alanine (R01215, EC 2.6.1.66). Catalysed by alanine-synthesizing transaminase: RTO_18920.

Compounds on the reference map, across all species
Pyruvate; Acetyl-CoA; 2-Oxobutanoate; L-Leucine; 3-Methyl-2-oxobutanoic acid; L-Valine; L-Threonine; 4-Methyl-2-oxopentanoate; L-Isoleucine; (S)-3-Methyl-2-oxopentanoic acid; 2-Methylmaleate; alpha-Isopropylmalate; (R)-2-Methylmalate; 2-Isopropylmaleate; 3-Hydroxy-3-methyl-2-oxobutanoic acid; (2S)-2-Isopropyl-3-oxosuccinate; (R)-2,3-Dihydroxy-3-methylbutanoate; (2R,3S)-3-Isopropylmalate; (S)-2-Aceto-2-hydroxybutanoate; (R)-2,3-Dihydroxy-3-methylpentanoate; (S)-2-Acetolactate; D-erythro-3-Methylmalate; (R)-3-Hydroxy-3-methyl-2-oxopentanoate

Modules complete in this genome
* Leucine biosynthesis, 2-oxoisovalerate => 2-oxoisocaproate (M00432)

Related pathways
* Glycine, serine and threonine metabolism; Valine, leucine and isoleucine degradation; Pyruvate metabolism
